Biotin metabolism in Aeromonas bestiarum
Subsystem of Aeromonas_bestiarum_S14_bc14_testmultiplegenomes (TheMEMOLab/SalmonMicrobialGenomeAtlas_SMGA), a genome-scale metabolic model of Aeromonas bestiarum. It holds 6 reactions and 6 genes.

1. 8-amino-7-oxononanoate synthase, EC 2.3.1.47
   L-alanine + H+ + Pimeloyl-CoA ⇌ 8-Amino-7-oxononanoate + CO2 + CoA  (cytosol)
   Genes: Aeromonas_bestiarum_S14_bc14__testmultiplegenomes.RAST.CDS.2139

2. adenosylmethionine-8-amino-7-oxononanoate transaminase, EC 2.6.1.62
   8-Amino-7-oxononanoate + S-Adenosyl-L-methionine ⇌ S-Adenosyl-4-methylthio-2-oxobutanoate + 7,8-Diaminononanoate  (cytosol)
   Genes: Aeromonas_bestiarum_S14_bc14__testmultiplegenomes.RAST.CDS.2136

3. dethiobiotin synthase, EC 6.3.3.3
   ATP + CO2 + 7,8-Diaminononanoate → ADP + Dethiobiotin + 3 H+ + phosphate  (cytosol)
   Genes: Aeromonas_bestiarum_S14_bc14__testmultiplegenomes.RAST.CDS.2141

4. biotin-[acetyl-CoA-carboxylase] ligase, irreversible
   Biotinyl-5-AMP + Diphosphate → ATP + Biotin + H+  (cytosol)
   Genes: Aeromonas_bestiarum_S14_bc14__testmultiplegenomes.RAST.CDS.289

5. Holocarboxylase Synthestase (Biotin Protein Ligase)
   Apocarboxylase (Lys residue) + Biotinyl-5-AMP → AMP + Holocarboxylase (biotin covalent bound to Lys residue of apoC) + H+  (cytosol)
   Genes: Aeromonas_bestiarum_S14_bc14__testmultiplegenomes.RAST.CDS.289

6. biotin-carboxyl-carrier-protein:carbon-dioxide ligase (ADP-forming)
   Holocarboxylase (biotin covalent bound to Lys residue of apoC) + ATP + Bicarbonate → ADP + Carboxybiotin-carboxyl-carrier protein + H+ + phosphate  (cytosol)
   Genes: Aeromonas_bestiarum_S14_bc14__testmultiplegenomes.RAST.CDS.4075 and Aeromonas_bestiarum_S14_bc14__testmultiplegenomes.RAST.CDS.289 and Aeromonas_bestiarum_S14_bc14__testmultiplegenomes.RAST.CDS.4074

Genes: Aeromonas_bestiarum_S14_bc14__testmultiplegenomes.RAST.CDS.2136, Aeromonas_bestiarum_S14_bc14__testmultiplegenomes.RAST.CDS.2139, Aeromonas_bestiarum_S14_bc14__testmultiplegenomes.RAST.CDS.289, Aeromonas_bestiarum_S14_bc14__testmultiplegenomes.RAST.CDS.4075, Aeromonas_bestiarum_S14_bc14__testmultiplegenomes.RAST.CDS.4074, Aeromonas_bestiarum_S14_bc14__testmultiplegenomes.RAST.CDS.2141